L-leucine biosynthesis in Shinella fusca

Class: Amino-acid biosynthesis. Proteins placed by automatic annotation (unreviewed entries).

Sub-pathway: L-leucine from 3-methyl-2-oxobutanoate
Step 1 of 4: 2-isopropylmalate synthase (EC 2.3.3.13). Genes: leuA (HNQ66_001938, A0A7W8DUF8), leuA (HNQ66_002031, A0A7W8DUM1)
  3-methyl-2-oxobutanoate + acetyl-CoA + H2O = (2S)-2-isopropylmalate + CoA + H(+) [RHEA:21524]
Step 2 of 4: 3-isopropylmalate dehydratase (EC 4.2.1.33). Genes: leuC (HNQ66_002843, A0A7W7YWI5), leuD (HNQ66_003741, A0A7W7YXT0)
  (2R,3S)-3-isopropylmalate = (2S)-2-isopropylmalate [RHEA:32287]
Step 3 of 4: 3-isopropylmalate dehydrogenase (EC 1.1.1.85). Genes: leuB (HNQ66_003739, A0A7W8DWX6)
  (2R,3S)-3-isopropylmalate + NAD(+) = 4-methyl-2-oxopentanoate + CO2 + NADH [RHEA:32271]
Step 4 of 4: branched-chain-amino-acid transaminase (EC 2.6.1.42). Genes: HNQ66_003378 (A0A7W7YXF7)
  L-leucine + 2-oxoglutarate = 4-methyl-2-oxopentanoate + L-glutamate [RHEA:18321]
  L-isoleucine + 2-oxoglutarate = (S)-3-methyl-2-oxopentanoate + L-glutamate [RHEA:24801]
  L-valine + 2-oxoglutarate = 3-methyl-2-oxobutanoate + L-glutamate [RHEA:24813]
